Pathway: Atrazine degradation - Arcobacter sp. L
KEGG pathway arc00791
Organism: Arcobacter sp. L (Prokaryotes > Bacteria > Campylobacterota > Arcobacter)
The steps and any description are KEGG's general ones. This genome's genes are matched to them by orthology.
Class: Metabolism > Xenobiotics biodegradation and metabolism

Reactions
  Urea => CO2. Urea + H2O <=> CO2 + 2 Ammonia (R00131, EC 3.5.1.5). Catalysed by urease subunit alpha: ABLL_1049; urease subunit gamma/beta: ABLL_1048.
  Urea => Urea-1-carboxylate. ATP + Urea + HCO3- <=> ADP + Orthophosphate + Urea-1-carboxylate (R00774, EC 6.3.4.6). Catalysed by urea/guanidine carboxylase: ABLL_1820.
  Urea-1-carboxylate => CO2. Urea-1-carboxylate + H2O <=> 2 CO2 + 2 Ammonia (R00005, EC 3.5.1.54). Catalysed by allophanate hydrolase: ABLL_1819.
  Urea => HCO3-. Urea + 2 H2O <=> HCO3- + 2 Ammonia (R13420, EC 3.5.1.5). Catalysed by urease subunit alpha: ABLL_1049; urease subunit gamma/beta: ABLL_1048.
  ATP + Guanidine + HCO3- <=> ADP + Orthophosphate + Carboxyguanidine (R13626, EC 6.3.4.26). Catalysed by urea/guanidine carboxylase: ABLL_1820.
